Variovorax paradoxus NBRC 15149
===============================

Carbohydrate-active enzymes of this genome, by CAZy family (locus or protein name [GenBank protein]).
Taxonomy ID: 1321610
Lineage: cellular organisms; Bacteria; Pseudomonadati; Pseudomonadota; Betaproteobacteria; Burkholderiales; Comamonadaceae; Variovorax; Variovorax paradoxus
Glycoside Hydrolases (GH) in 34 proteins; GlycosylTransferases (GT) in 41 proteins; Polysaccharide Lyases (PL) in 1 proteins; Carbohydrate Esterases (CE) in 3 proteins; Carbohydrate-Binding Modules (CBM) in 10 proteins

GH3 (3): ABL837_26625 [XPG96950.1]; ABL837_06510 (NagZ) [XPG94950.1]; ABL837_15230 [XPG91594.1]
GH13 (6): ABL837_02075 [XPG94099.1]; ABL837_26650 [XPG96955.1]; ABL837_09785 [XPG95573.1]; ABL837_09840 (TreS) [XPG95584.1]; ABL837_09835 [XPG95583.1]; ABL837_09790 [XPG95574.1]
GH15 (2): ABL837_04395 [XPG94541.1]; ABL837_26635 [XPG96952.1]
GH19 (1): ABL837_08770 [XPG95383.1]
GH23 (4): ABL837_15045 [XPG91557.1]; ABL837_20640 [XPG92646.1]; ABL837_16710 [XPG91883.1]; ABL837_04425 [XPG94547.1]
GH23+CBM50 (1): ABL837_11660 [XPG95925.1]
GH73 (1): ABL837_20540 (FlgJ) [XPG92626.1]
GH77+GH13 (1): ABL837_09860 [XPG96249.1]
GH102 (2): ABL837_25430 [XPG93547.1]; ABL837_02610 [XPG94204.1]
GH103 (2): ABL837_16475 (MltB) [XPG91837.1]; ABL837_04615 [XPG94585.1]
GH144 (1): ABL837_26630 [XPG96951.1]
GH176 (1): ABL837_03070 [XPG94288.1]
GH186 (1): ABL837_15915 [XPG91727.1]
GHnc (2): ABL837_18990 [XPG92325.1]; ABL837_05440 [XPG94745.1]
GT1 (1): ABL837_19080 [XPG92343.1]
GT2 (11): ABL837_20925 [XPG92701.1]; ABL837_00865 [XPG93864.1]; ABL837_03370 [XPG94345.1]; ABL837_03380 [XPG94347.1]; ABL837_04280 (MdoH) [XPG94518.1]; ABL837_19285 [XPG92383.1]; ABL837_27100 [XPG97042.1]; ABL837_03390 [XPG94349.1]; ABL837_03375 [XPG94346.1]; ABL837_11375 [XPG95876.1]; ABL837_13020 [XPG96181.1]
GT2+GT2 (1): ABL837_03410 [XPG94353.1]
GT4 (7): ABL837_10235 (SenB) [XPG95659.1]; ABL837_15525 [XPG91651.1]; ABL837_09580 [XPG95535.1]; ABL837_03065 [XPG96208.1]; ABL837_05435 [XPG94744.1]; ABL837_15545 [XPG91655.1]; ABL837_09585 [XPG95536.1]
GT4+GT2 (1): ABL837_03405 [XPG94352.1]
GT4+GT4+GT4 (1): ABL837_03340 [XPG94339.1]
GT5 (1): ABL837_02055 (GlgA) [XPG94095.1]
GT14 (1): ABL837_29915 [XPG96503.1]
GT19 (1): ABL837_12685 (LpxB) [XPG96117.1]
GT20 (1): ABL837_04390 (OtsA) [XPG94540.1]
GT28 (2): ABL837_24585 [XPG93381.1]; ABL837_04060 (MurG) [XPG94478.1]
GT30 (1): ABL837_18205 [XPG92174.1]
GT35 (1): ABL837_02050 [XPG94094.1]
GT51 (4): ABL837_00120 [XPG93717.1]; ABL837_04135 [XPG94491.1]; ABL837_00095 [XPG93712.1]; ABL837_05160 [XPG94690.1]
GT104 (1): ABL837_08445 (EarP) [XPG95320.1]
GT119 (2): ABL837_04055 (FtsW) [XPG94477.1]; ABL837_04170 (RodA) [XPG94498.1]
GTnc (2): ABL837_03350 [XPG94341.1]; ABL837_09570 [XPG95533.1]
GTnc+GTnc (1): ABL837_11390 [XPG95879.1]
PL10 (1): ABL837_06240 [XPG94900.1]
CE4 (2): ABL837_19185 (PuuE) [XPG92363.1]; ABL837_13000 [XPG96177.1]
CE11 (1): ABL837_04090 (LpxC) [XPG94484.1]
CBM48+GH13 (5): ABL837_09830 (GlgB) [XPG95582.1]; ABL837_02070 (GlgB) [XPG94098.1]; ABL837_09855 (TreZ) [XPG95587.1]; ABL837_02065 (GlgX) [XPG94097.1]; ABL837_09850 (GlgX) [XPG95586.1]
CBM50 (3): ABL837_08895 [XPG95405.1]; ABL837_25235 [XPG93509.1]; ABL837_24395 (LysM) [XPG93345.1]
CBMnc (1): ABL837_01835 [XPG94053.1]